Organism: Microbispora bryophytorum. Proteins placed by automatic annotation (unreviewed entries).

Member: 3-hydroxyacyl-CoA dehydrogenase (EC 1.1.1.35). Genes: GCM10011574_47180 (A0A8H9H5J7)
  a (3S)-3-hydroxyacyl-CoA + NAD(+) = a 3-oxoacyl-CoA + NADH + H(+) [RHEA:22432]

Pathway: fatty acid beta-oxidation (lipid metabolism) in Microbispora bryophytorum.
